Plant polysaccharide degradation in uncultured Clostridium sp ERR1022467
Subsystem of AGORA2 uncultured Clostridium sp ERR1022467, a genome-scale metabolic model of uncultured Clostridium sp ERR1022467, version 2.01. It holds 4 reactions and 7 genes.

reaction | equation | compartment | EC | gene rule | PMID
a-galactosidase (melibiose) | Water + Melibiose → D-Galactose + D-glucose | cytosol | 3.2.1.22 | uncultured_Clostridium_sp_ERR1022467.RAST.CDS.6670 or uncultured_Clostridium_sp_ERR1022467.RAST.CDS.4212 or uncultured_Clostridium_sp_ERR1022467.RAST.CDS.2062 or uncultured_Clostridium_sp_ERR1022467.RAST.CDS.6970 | -
a-galactosidase (stachyose) | Water + Stachyose ⇌ D-Galactose + Raffinose | cytosol | 3.2.1.22 | uncultured_Clostridium_sp_ERR1022467.RAST.CDS.2062 or uncultured_Clostridium_sp_ERR1022467.RAST.CDS.6970 or uncultured_Clostridium_sp_ERR1022467.RAST.CDS.6670 or uncultured_Clostridium_sp_ERR1022467.RAST.CDS.4212 | -
Raffinose galactohydrolase | Water + Raffinose → D-Galactose + Sucrose | cytosol | 3.2.1.22 | uncultured_Clostridium_sp_ERR1022467.RAST.CDS.4212 or uncultured_Clostridium_sp_ERR1022467.RAST.CDS.6670 or uncultured_Clostridium_sp_ERR1022467.RAST.CDS.6970 or uncultured_Clostridium_sp_ERR1022467.RAST.CDS.2062 | -
sucrose hydrolyzing enzyme | Water + Sucrose → D-Fructose + D-glucose | cytosol | 3.2.1.26 | uncultured_Clostridium_sp_ERR1022467.RAST.CDS.4129 or uncultured_Clostridium_sp_ERR1022467.RAST.CDS.6623 or uncultured_Clostridium_sp_ERR1022467.RAST.CDS.3414 | -

Genes: uncultured_Clostridium_sp_ERR1022467.RAST.CDS.6670, uncultured_Clostridium_sp_ERR1022467.RAST.CDS.4212, uncultured_Clostridium_sp_ERR1022467.RAST.CDS.2062, uncultured_Clostridium_sp_ERR1022467.RAST.CDS.6970, uncultured_Clostridium_sp_ERR1022467.RAST.CDS.4129, uncultured_Clostridium_sp_ERR1022467.RAST.CDS.6623, uncultured_Clostridium_sp_ERR1022467.RAST.CDS.3414